A KEGG organism pathway
Organism: Lacticaseibacillus chiayiensis (Prokaryotes > Bacteria > Bacilli > Lacticaseibacillus)
Projected from a reference pathway through KEGG orthologs, so not all of it need apply to this organism.

## Genes
  KG086_00220: glycosyl hydrolase family 30 [K01201; EC 3.2.1.45]
  KG086_10315: C1 family peptidase [K01372; EC 3.4.22.40]
  KG086_10320: C1 family peptidase [K01372; EC 3.4.22.40]

Name of this pathway: Cornified envelope formation - Lacticaseibacillus chiayiensis
KEGG pathway lchi04382
Class: Organismal Systems > Development and regeneration
